Oxidative phosphorylation in Fusarium napiforme

Class: Energy metabolism. Proteins placed by automatic annotation (unreviewed entries).

Other members. Genes: FNAPI_12893 (A0A8H5MKR2), FNAPI_2501 (A0A8H5NFU6)
